Organism: Cucumis sativus L.
Source: MapMan bin assignment (PLAZA 5.0)

Type-II (6):
CsaV3_6G012430, CsaV3_7G004140, CsaV3_4G030790, CsaV3_6G049800, CsaV3_1G011780, CsaV3_6G016160

Oxidase (1):
CsaV3_4G009450

Mitochondrial uncoupling protein (2):
CsaV3_4G025940, CsaV3_6G016490

MapMan bin: Cellular respiration > oxidative phosphorylation > alternative NAD(P)H dehydrogenase activities
Identifier: 2.4.2
Parent bin: Cellular respiration > oxidative phosphorylation
Child terms with annotated genes: Cellular respiration > oxidative phosphorylation > alternative NAD(P)H dehydrogenase activities > type-II NAD(P)H dehydrogenase activities (6); Cellular respiration > oxidative phosphorylation > alternative NAD(P)H dehydrogenase activities > alternative oxidase (AOx) (1); Cellular respiration > oxidative phosphorylation > alternative NAD(P)H dehydrogenase activities > mitochondrial uncoupling protein (PUMP) (2)
